Organism: Homo sapiens

Components:
- DNASE2 (Deoxyribonuclease-2-alpha, UniProt O00115)
- ENTPD5 (Nucleoside diphosphate phosphatase ENTPD5, UniProt O75356)
- PLA2G15 (Lysosomal phospholipase A and acyltransferase, UniProt Q8NCC3)
- PLBD2 (Putative aminopeptidase PLBD2, UniProt Q8NHP8)
- FBXO44 (F-box only protein 44, UniProt Q9H4M3)
- FBXO6 (F-box only protein 6, UniProt Q9NRD1)

hu.MAP: huMAP3_01358.1
Evidence: machine learning method evidence used in automatic assertion (ECO:0008004)

Complex: Predicted complex DNASE2-ENTPD5-FBXO44-FBXO6 and others
Complex Portal accession: CPX-17595